MapMan bin: Protein translocation > nucleus > nucleocytoplasmic transport > cargo receptor activities > export karyopherin (XPO2)
Species: Zea mays
Database: MapMan bin assignment (PLAZA 5.0)
Identifier: 23.5.1.2.10
Parent bin: Protein translocation > nucleus > nucleocytoplasmic transport > cargo receptor activities

Genes assigned to this bin (2):
- LOC103625943 (exportin-2)
- LOC103643902 (exportin-2)
